# ABC transporters - Anopheles coustani
KEGG pathway acos02010
Organism: Anopheles coustani (Eukaryotes > Animals > Insects > Diptera)
Projected from a reference pathway through KEGG orthologs, so not all of it need apply to this organism.
Only part of this genome's gene assignments is listed here.
Class: Environmental Information Processing > Membrane transport

[Genes]
131266454: phospholipid-transporting ATPase ABCA3-like [K05643]
131262026: ATP-binding cassette, subfamily B (MDR/TAP), member 8 [K05655]
131271746: ATP-binding cassette, subfamily B (MDR/TAP), member 10 [K05657]
Mdr49 (131265896): ATP-binding cassette, subfamily B (MDR/TAP), member 1 [K05658; EC 7.6.2.2]
Hmt-1 (131261460): ATP-binding cassette, subfamily B (MDR/TAP), member 6 [K05661]
ABCB7 (131262792): ATP-binding cassette, subfamily B (MDR/TAP), member 7 [K05662]
MRP (131266033): multidrug resistance-associated protein 1 isoform X1 [K05665; EC 7.6.2.3]
Cftr (131260396): ATP-binding cassette subfamily C member 4 [K05673]
131266371: ATP-binding cassette, subfamily C (CFTR/MRP), member 10 [K05674]
ABCD (131272509): ATP-binding cassette, subfamily D (ALD), member 2 [K05676; EC 7.6.2.4]
Pmp70 (131269579): ATP-binding cassette, subfamily D (ALD), member 3 [K05677; EC 7.6.2.4]
131261476: ATP-binding cassette, subfamily G (WHITE), member 5 (sterolin 1) [K05683]
131259298: ATP-binding cassette, subfamily G (WHITE), member 8 (sterolin 2) [K05684]
